AGORA2 Actinomyces odontolyticus F0309: Pyrimidine catabolism
Organism: Actinomyces odontolyticus F0309
12 reactions and 11 genes.

1. ATP:2-deoxy-5-hydroxymethylcytidine-5-diphosphate phosphotransferase (2DOHMC5DPT)
   2-Deoxy-5-hydroxymethylcytidine-5-diphosphate + ATP ⇌ 2-Deoxy-5-hydroxymethylcytidine-5-triphosphate + ADP  (cytosol)
   Genes: ndk [WP_003792595.1]

2. dCTP aminohydrolase (dUMP-forming) (DCTPAH)
   dCTP + 2 H2O → dUMP + Ammonium + Diphosphate  (cytosol)
   Genes: HMPREF0970_RS04375 or WP_003795547.1

3. 5-Nucleotidase (dUMP) (NTD1), EC 3.1.3.5, 3.1.3.89
   dUMP + H2O → Deoxyuridine + phosphate  (cytosol)
   Genes: HMPREF0970_RS04405 or WP_003797090.1 or HMPREF0970_RS04400 or HMPREF0970_RS09885

4. 5-Nucleotidase (UMP) (NTD2), EC 3.1.3.5
   H2O + UMP → phosphate + Uridine  (cytosol)
   Genes: HMPREF0970_RS09885 or WP_003797090.1 or HMPREF0970_RS04405 or HMPREF0970_RS04400

5. 5-Nucleotidase (dCMP) (NTD3), EC 3.1.3.5, 3.1.3.89
   dCMP + H2O → Deoxycytidine + phosphate  (cytosol)
   Genes: WP_003797090.1 or HMPREF0970_RS04405 or HMPREF0970_RS04400 or HMPREF0970_RS09885

6. Deoxycytidine Deaminase (DCYTD), EC 3.5.4.5
   Deoxycytidine + H2O + H+ → Deoxyuridine + Ammonium  (cytosol)
   Genes: (WP_003795547.1 or HMPREF0970_RS04375) or HMPREF0970_RS04090

7. 5-Nucleotidase (CMP) (NTD4), EC 3.1.3.5, 3.1.3.91
   CMP + H2O → Cytidine + phosphate  (cytosol)
   Genes: HMPREF0970_RS09885 or HMPREF0970_RS04400 or HMPREF0970_RS04405 or WP_003797090.1

8. Cytidine Deaminase (CYTD), EC 3.5.4.5
   Cytidine + H2O + H+ → Ammonium + Uridine  (cytosol)
   Genes: (WP_003795547.1 or HMPREF0970_RS04375) or HMPREF0970_RS04090

9. 5-Nucleotidase (dTMP) (NTD5), EC 3.1.3.35, 3.1.3.5, 3.1.3.89
   dTMP + H2O → phosphate + Thymidine  (cytosol)
   Genes: HMPREF0970_RS04400 or WP_003797090.1 or HMPREF0970_RS04405 or HMPREF0970_RS09885

10. Thymidine Phosphorylase (TMDPP), EC 2.4.2.2, 2.4.2.4
   phosphate + Thymidine ⇌ 2-Deoxy-D-ribose 1-phosphate + Thymine  (cytosol)
   Genes: HMPREF0970_RS04370 or WP_003795545.1

11. 5, 6-Dihydrothymine:NAD+ Oxidoreductase (r0330), EC 1.3.1.1
   H+ + NADH + Thymine → 5,6-dihydrothymine + NAD+  (cytosol)
   Genes: WP_003796663.1

12. 5, 6-Dihydrouracil:NAD+ Oxidoreductase (r0236), EC 1.3.1.1
   5,6-dihydrouracil + NAD+ → H+ + NADH + uracil  (cytosol)
   Genes: WP_003796663.1

Genes: ndk, WP_003795547.1, HMPREF0970_RS04375, HMPREF0970_RS04090, HMPREF0970_RS04405, WP_003797090.1, HMPREF0970_RS04400, HMPREF0970_RS09885, HMPREF0970_RS04370, WP_003795545.1, WP_003796663.1